L-histidine biosynthesis in Maribacter arcticus

Class: Amino-acid biosynthesis. Proteins placed by automatic annotation (unreviewed entries).

Sub-pathway: L-histidine from 5-phospho-alpha-D-ribose 1-diphosphate
Step 1 of 9: ATP phosphoribosyltransferase (EC 2.4.2.17). Genes: hisG (SAMN05660866_02617, A0A1T5D297)
  1-(5-phospho-beta-D-ribosyl)-ATP + diphosphate = 5-phospho-alpha-D-ribose 1-diphosphate + ATP [RHEA:18473]
Step 3 of 9: phosphoribosyl-AMP cyclohydrolase (EC 3.5.4.19); phosphoribosyl-ATP diphosphatase (EC 3.6.1.31). Genes: hisI (SAMN05660866_02606, A0A1T5D1W0)
  1-(5-phospho-beta-D-ribosyl)-5'-AMP + H2O = 1-(5-phospho-beta-D-ribosyl)-5-[(5-phospho-beta-D-ribosylamino)methylideneamino]imidazole-4-carboxamide [RHEA:20049]
  1-(5-phospho-beta-D-ribosyl)-ATP + H2O = 1-(5-phospho-beta-D-ribosyl)-5'-AMP + diphosphate + H(+) [RHEA:22828]
Step 4 of 9: 1-(5-phosphoribosyl)-5-[(5-phosphoribosylamino)methylideneamino]imidazole-4-carboxamide isomerase (EC 5.3.1.16). Genes: hisA (SAMN05660866_02611, A0A1T5D2C3)
  1-(5-phospho-beta-D-ribosyl)-5-[(5-phospho-beta-D-ribosylamino)methylideneamino]imidazole-4-carboxamide = 5-[(5-phospho-1-deoxy-D-ribulos-1-ylimino)methylamino]-1-(5-phospho-beta-D-ribosyl)imidazole-4-carboxamide [RHEA:15469]
Step 5 of 9: imidazole glycerol-phosphate synthase (EC 4.3.2.10). Genes: hisF (SAMN05660866_02608, A0A1T5D276)
  5-[(5-phospho-1-deoxy-D-ribulos-1-ylimino)methylamino]-1-(5-phospho-beta-D-ribosyl)imidazole-4-carboxamide + L-glutamine = D-erythro-1-(imidazol-4-yl)glycerol 3-phosphate + 5-amino-1-(5-phospho-beta-D-ribosyl)imidazole-4-carboxamide + L-glutamate + H(+) [RHEA:24793]
Step 5 of 9: imidazole glycerol-phosphate synthase (EC 4.3.2.10); glutaminase (EC 3.5.1.2). Genes: hisH (SAMN05660866_02613, A0A1T5D2G1)
  5-[(5-phospho-1-deoxy-D-ribulos-1-ylimino)methylamino]-1-(5-phospho-beta-D-ribosyl)imidazole-4-carboxamide + L-glutamine = D-erythro-1-(imidazol-4-yl)glycerol 3-phosphate + 5-amino-1-(5-phospho-beta-D-ribosyl)imidazole-4-carboxamide + L-glutamate + H(+) [RHEA:24793]
  L-glutamine + H2O = L-glutamate + NH4(+) [RHEA:15889]
Step 6 of 9: imidazoleglycerol-phosphate dehydratase (EC 4.2.1.19); histidinol-phosphatase (EC 3.1.3.15). Genes: hisB (SAMN05660866_02614, A0A1T5D239)
  D-erythro-1-(imidazol-4-yl)glycerol 3-phosphate = 3-(imidazol-4-yl)-2-oxopropyl phosphate + H2O [RHEA:11040]
  L-histidinol phosphate + H2O = L-histidinol + phosphate [RHEA:14465]
Step 7 of 9: histidinol-phosphate transaminase (EC 2.6.1.9). Genes: hisC (SAMN05660866_02615, A0A1T5D2S5)
  L-histidinol phosphate + 2-oxoglutarate = 3-(imidazol-4-yl)-2-oxopropyl phosphate + L-glutamate [RHEA:23744]
Step 9 of 9: histidinol dehydrogenase (EC 1.1.1.23). Genes: hisD (SAMN05660866_02616, A0A1T5D2I2)
  L-histidinol + 2 NAD(+) + H2O = L-histidine + 2 NADH + 3 H(+) [RHEA:20641]
